Organism: Quercus lobata
Source: MapMan bin assignment (PLAZA 5.0)

Genes assigned to this bin (6):
- QL03p034797
- LOC115977246 (O-Glycosyl hydrolases family 17 protein)
- QL03p034587
- LOC115972972 (glucan endo-1,3-beta-glucosidase 2-like)
- QL93p0100_0687
- QL05p072880

MapMan bin: Cell wall organisation > callose > regulatory beta-1,3 glucanase (pdBG)
Identifier: 21.7.2
Parent bin: Cell wall organisation > callose
